One subsystem of Gut microbiome atlas model msp_0173, a genome-scale metabolic model of Christensenellaceae bacterium Phil1 & [Clostridium] sp. CAG:226 (metagenomic species pangenome msp_0173): 16 reactions.
The model file names no subsystems; reactions are grouped by the subsystem or pathway that their identifiers have in BiGG, VMH, KEGG or MetaCyc, so a group may be only a fragment of its pathway.

1. NAD+ phosphohydrolase, EC 3.6.1.22, 3.6.1.9
   H2O + NAD → AMP + Nicotinamide ribonucleotide  (cytosol)

2. ATP:nicotinamide-nucleotide adenylyltransferase, EC 2.7.7.1, 2.7.7.18
   ATP + Nicotinamide ribonucleotide ⇌ NAD + PPi  (cytosol)

3. Nicotinamide-D-ribonucleotide amidohydrolase, EC 3.5.1.42
   H2O + Nicotinamide ribonucleotide → NH3 + Nicotinate ribonucleotide  (cytosol)

4. Nicotinate D-ribonucleotide:pyrophosphate phosphoribosyltransferase, EC 2.4.2.11
   PPi + Nicotinate ribonucleotide ⇌ H+ + PRPP + Niacin  (cytosol)

5. Nicotinate-nucleotide:pyrophosphate phosphoribosyltransferase, EC 2.4.2.19
   CO2 + PPi + Nicotinate ribonucleotide ⇌ 2 H+ + PRPP + Quinolinate  (cytosol)

6. Nicotinate D-ribonucleoside:orthophosphate ribosyltransferase, EC 2.4.2.1
   Phosphate + Nicotinate D-ribonucleoside ⇌ Niacin + Ribose 1-phosphate  (cytosol)

7. N-Ribosylnicotinamide:orthophosphate ribosyltransferase, EC 2.4.2.1
   Phosphate + N-Ribosylnicotinamide ⇌ Nicotinamide + Ribose 1-phosphate  (cytosol)

8. Nicotinamide amidohydrolase, EC 3.5.1.19
   H2O + Nicotinamide → NH3 + Niacin  (cytosol)

9. ATP:nicotinamide-nucleotide adenylyltransferase, EC 2.7.7.1, 2.7.7.18
   ATP + Nicotinate ribonucleotide ⇌ PPi + Deamido-NAD  (cytosol)

10. Deamido-NAD+:L-glutamine amido-ligase (AMP-forming), EC 6.3.5.1
   H2O + ATP + L-Glutamine + Deamido-NAD → NAD + PPi + AMP + L-Glutamate  (cytosol)

11. Deamino-NAD+ nucleotidohydrolase, EC 3.6.1.9, 3.6.1.22
   H2O + Deamido-NAD → AMP + Nicotinate ribonucleotide  (cytosol)

12. Nicotinate D-ribonucleotide phosphohydrolase, EC 3.1.3.5
   H2O + Nicotinate ribonucleotide → Phosphate + H+ + Nicotinate D-ribonucleoside  (cytosol)

13. Nicotinamide ribonucleotide phosphohydrolase, EC 3.1.3.5
   H2O + Nicotinamide ribonucleotide → Phosphate + H+ + N-Ribosylnicotinamide  (cytosol)

14. ATP:NAD+ 2'-phosphotransferase, EC 2.7.1.23
   ATP + NAD → NADP + ADP  (cytosol)

15. L-aspartate oxidase, EC 1.4.3.16
   O2 + L-Aspartate → H2O2 + H+ + Iminoaspartate  (cytosol)

16. nicotinate:NADP+ 6-oxidoreductase (hydroxylating), EC 1.17.1.5
   NADPH + H+ + 6-Hydroxynicotinate → H2O + NADP + Niacin  (cytosol)

Subsystem: Nicotinate and nicotinamide metabolism